# Phenylalanine, tyrosine and tryptophan biosynthesis - Alkalibacterium sp. f15
KEGG pathway alkf00400
Organism: Alkalibacterium sp. f15 (Prokaryotes > Bacteria > Bacilli > Alkalibacterium)
Genes are placed on KEGG's reference pathway by orthology. The organism may not use every step.
Only part of this genome's gene assignments is listed here.
Class: Metabolism > Amino acid metabolism

## Tryptophan biosynthesis, chorismate => tryptophan (module M00023, complete in this genome)
1. Chorismate => Anthranilate. Chorismate + Ammonia <=> Anthranilate + Pyruvate + H2O (R00985, EC 4.1.3.27). Catalysed by anthranilate synthase component I: trpE (ACO1PF_07185). Alternatively: Chorismate + L-Glutamine <=> Anthranilate + Pyruvate + L-Glutamate (R00986, EC 4.1.3.27). Catalysed by anthranilate synthase component I: trpE.
2. Anthranilate <=> N-(5-Phospho-D-ribosyl)anthranilate. Reaction R01073.
3. N-(5-Phospho-D-ribosyl)anthranilate <=> 1-(2-Carboxyphenylamino)-1-deoxy-D-ribulose 5-phosphate. Reaction R03509.
4. 1-(2-Carboxyphenylamino)-1-deoxy-D-ribulose 5-phosphate <=> Indoleglycerol phosphate. Reaction R03508.
5. Indoleglycerol phosphate <=> L-Tryptophan. L-Serine + Indoleglycerol phosphate <=> L-Tryptophan + D-Glyceraldehyde 3-phosphate + H2O (R02722, EC 4.2.1.20). Catalysed by tryptophan synthase alpha chain: trpA (ACO1PF_07215).

## Shikimate pathway, phosphoenolpyruvate + erythrose-4P => chorismate (module M00022, partly present)
1. Phosphoenolpyruvate + D-Erythrose 4-phosphate => 2-Dehydro-3-deoxy-D-arabino-heptonate 7-phosphate. Phosphoenolpyruvate + D-Erythrose 4-phosphate + H2O <=> 2-Dehydro-3-deoxy-D-arabino-heptonate 7-phosphate + Orthophosphate (R01826, EC 2.5.1.54). Catalysed by 3-deoxy-7-phosphoheptulonate synthase: aroF (ACO1PF_06075).
2. 2-Dehydro-3-deoxy-D-arabino-heptonate 7-phosphate => 3-Dehydroquinate. 2-Dehydro-3-deoxy-D-arabino-heptonate 7-phosphate <=> 3-Dehydroquinate + Orthophosphate (R03083, EC 4.2.3.4). Catalysed by 3-dehydroquinate synthase: aroB (ACO1PF_06080).
3. 3-Dehydroquinate <=> 3-Dehydroshikimate. 3-Dehydroquinate <=> 3-Dehydroshikimate + H2O (R03084, EC 4.2.1.10). Catalysed by 3-dehydroquinate dehydratase II: aroQ (ACO1PF_06060).
4. 3-Dehydroshikimate <=> Shikimate. Reaction R02413.
5. Shikimate => Shikimate 3-phosphate. Reaction R02412.
6. Shikimate 3-phosphate <=> 5-O-(1-Carboxyvinyl)-3-phosphoshikimate. Phosphoenolpyruvate + Shikimate 3-phosphate <=> Orthophosphate + 5-O-(1-Carboxyvinyl)-3-phosphoshikimate (R03460, EC 2.5.1.19). Catalysed by 3-phosphoshikimate 1-carboxyvinyltransferase: aroA (ACO1PF_06085).
7. 5-O-(1-Carboxyvinyl)-3-phosphoshikimate => Chorismate. 5-O-(1-Carboxyvinyl)-3-phosphoshikimate <=> Chorismate + Orthophosphate (R01714, EC 4.2.3.5). Catalysed by chorismate synthase: aroC (ACO1PF_06090).

## Further reactions
Indoleglycerol phosphate <=> Indole. Indoleglycerol phosphate <=> Indole + D-Glyceraldehyde 3-phosphate (R02340, EC 4.2.1.20). Catalysed by tryptophan synthase alpha chain: trpA.
Indole => L-Tryptophan. L-Serine + Indole <=> L-Tryptophan + H2O (R00674, EC 4.2.1.20). Catalysed by tryptophan synthase alpha chain: trpA.

## Modules complete in this genome
Tryptophan biosynthesis, chorismate => tryptophan (M00023)
